D-ribose degradation in Naegleria fowleri

Class: Carbohydrate metabolism. Proteins placed by automatic annotation (unreviewed entries).

Sub-pathway: D-ribose 5-phosphate from beta-D-ribopyranose
Step 2 of 2: ribokinase (EC 2.7.1.15). Genes: FDP41_005473 (A0A6A5BRA7)
  D-ribose + ATP = D-ribose 5-phosphate + ADP + H(+) [RHEA:13697]
